DNA replication in Brachyspira hyodysenteriae ATCC 27164

Class: Genetic information processing. Proteins placed by automatic annotation (unreviewed entries).

Member: ribonucleoside-diphosphate reductase (EC 1.17.4.1). Genes: BHYOB78_00505 (A0A3B6VPA2)
  a 2'-deoxyribonucleoside 5'-diphosphate + [thioredoxin]-disulfide + H2O = a ribonucleoside 5'-diphosphate + [thioredoxin]-dithiol [RHEA:23252]
Other members. Genes: BHYOB78_00510 (A0A3B6VSP6)
